Organism: Flavobacterium omnivorum. Proteins placed by automatic annotation (unreviewed entries).

Sub-pathway: L-glutamate 5-semialdehyde from L-glutamate
Step 1 of 2: glutamate 5-kinase (EC 2.7.2.11). Genes: proB (SAMN04488062_11662, A0A1G8FW04)
  L-glutamate + ATP = L-glutamyl 5-phosphate + ADP [RHEA:14877]
Step 2 of 2: glutamate-5-semialdehyde dehydrogenase (EC 1.2.1.41). Genes: proA (SAMN04488062_11661, A0A1G8FVD5)
  L-glutamate 5-semialdehyde + phosphate + NADP(+) = L-glutamyl 5-phosphate + NADPH + H(+) [RHEA:19541]

Sub-pathway: L-proline from L-glutamate 5-semialdehyde
Step 1 of 1: pyrroline-5-carboxylate reductase (EC 1.5.1.2). Genes: proC (SAMN04488062_1268, A0A1G8IFN8)
  L-proline + NAD(+) = (S)-1-pyrroline-5-carboxylate + NADH + 2 H(+) [RHEA:14105]
  L-proline + NADP(+) = (S)-1-pyrroline-5-carboxylate + NADPH + 2 H(+) [RHEA:14109]

Not placed at a step:
Other members. Genes: SAMN04488062_11140 (A0A1G8E5K6)

Pathway: L-proline biosynthesis (amino-acid biosynthesis) in Flavobacterium omnivorum.
